L-arginine biosynthesis in Pseudoxanthomonas suwonensis

Class: Amino-acid biosynthesis. Proteins placed by automatic annotation (unreviewed entries).

Sub-pathway: N(2)-acetyl-L-ornithine from L-glutamate
Step 2 of 4: acetylglutamate kinase (EC 2.7.2.8). Genes: WQ53_01245 (A0A0E3YZM8)
  N-acetyl-L-glutamate + ATP = N-acetyl-L-glutamyl 5-phosphate + ADP [RHEA:14629]
Step 3 of 4: N-acetyl-gamma-glutamyl-phosphate reductase (EC 1.2.1.38). Genes: argC (WQ53_01240, A0A0E3Z1D8)
  N-acetyl-L-glutamate 5-semialdehyde + phosphate + NADP(+) = N-acetyl-L-glutamyl 5-phosphate + NADPH + H(+) [RHEA:21588]
Step 4 of 4: acetylornithine transaminase (EC 2.6.1.11). Genes: argD (WQ53_04970, A0A0E3UPN1)
  N(2)-acetyl-L-ornithine + 2-oxoglutarate = N-acetyl-L-glutamate 5-semialdehyde + L-glutamate [RHEA:18049]

Sub-pathway: carbamoyl phosphate from bicarbonate
Step 1 of 1: carbamoyl-phosphate synthase (glutamine-hydrolyzing) (EC 6.3.5.5). Genes: carA (WQ53_14575, A0A0E3Z635)
  hydrogencarbonate + L-glutamine + 2 ATP + H2O = carbamoyl phosphate + L-glutamate + 2 ADP + phosphate + 2 H(+) [RHEA:18633]
  L-glutamine + H2O = L-glutamate + NH4(+) [RHEA:15889]
Step 1 of 1: carbamoyl-phosphate synthase (glutamine-hydrolyzing) (EC 6.3.5.5); carbamoyl-phosphate synthase (ammonia) (EC 6.3.4.16). Genes: carB (WQ53_14585, A0A0E3Z3Y4)
  hydrogencarbonate + L-glutamine + 2 ATP + H2O = carbamoyl phosphate + L-glutamate + 2 ADP + phosphate + 2 H(+) [RHEA:18633]
  hydrogencarbonate + NH4(+) + 2 ATP = carbamoyl phosphate + 2 ADP + phosphate + 2 H(+) [RHEA:18029]

Sub-pathway: L-arginine from L-ornithine and carbamoyl phosphate
Step 3 of 3: argininosuccinate lyase (EC 4.3.2.1). Genes: argH (WQ53_01235, A0A0E3ULM3)
  2-(N(omega)-L-arginino)succinate = fumarate + L-arginine [RHEA:24020]

Not placed at a step:
Member: N-acetylornithine carbamoyltransferase (EC 2.1.3.9). Genes: argF' (WQ53_01270, A0A0E3YYW2)
  N(2)-acetyl-L-ornithine + carbamoyl phosphate = N(2)-acetyl-L-citrulline + phosphate + H(+) [RHEA:18609]
Member. Genes: argE' (WQ53_01250, A0A0E3YZH8)
  N(2)-acetyl-L-citrulline + H2O = L-citrulline + acetate [RHEA:61092]
Other members. Genes: WQ53_01265 (A0A0E3YZP8)
